One subsystem of AGORA2 Parabacteroides distasonis ERR1022330, a genome-scale metabolic model of Parabacteroides distasonis ERR1022330, version 2.01: 18 reactions and 6 genes.
Reactions are grouped by the subsystem they have in other AGORA2 strains.

1. Hydrolysis of L-alanyl-L-aspartate, EC 3.4.11.23
   L-alanyl-L-aspartate + H2O <=> L-alanine + L-aspartate  (cytoplasm)
   Genes: ERR1022330.contigs.RAST.CDS.3756 or ERR1022330.contigs.RAST.CDS.2969 or ERR1022330.contigs.RAST.CDS.4325 or ERR1022330.contigs.RAST.CDS.3202 or ERR1022330.contigs.RAST.CDS.3566 or ERR1022330.contigs.RAST.CDS.2673 or ERR1022330.contigs.RAST.CDS.2673

2. Hydrolysis of L-alanyl-L-glutamine, EC 3.4.11.23
   L-alanyl-L-glutamine + H2O <=> L-alanine + L-glutamine  (cytoplasm)
   Genes: ERR1022330.contigs.RAST.CDS.3756 or ERR1022330.contigs.RAST.CDS.2969 or ERR1022330.contigs.RAST.CDS.4325 or ERR1022330.contigs.RAST.CDS.3202 or ERR1022330.contigs.RAST.CDS.3566 or ERR1022330.contigs.RAST.CDS.2673 or ERR1022330.contigs.RAST.CDS.2673

3. Hydrolysis of L-alanyl-L-glutamate, EC 3.4.11.23
   L-alanyl-L-glutamate + H2O <=> L-alanine + L-glutamate  (cytoplasm)
   Genes: ERR1022330.contigs.RAST.CDS.3756 or ERR1022330.contigs.RAST.CDS.2969 or ERR1022330.contigs.RAST.CDS.4325 or ERR1022330.contigs.RAST.CDS.3566 or ERR1022330.contigs.RAST.CDS.3202 or ERR1022330.contigs.RAST.CDS.2673 or ERR1022330.contigs.RAST.CDS.2673

4. Hydrolysis of L-alanylglycine, EC 3.4.11.23
   L-alanylglycine + H2O <=> L-alanine + Glycine  (cytoplasm)
   Genes: ERR1022330.contigs.RAST.CDS.2969 or ERR1022330.contigs.RAST.CDS.3756 or ERR1022330.contigs.RAST.CDS.4325 or ERR1022330.contigs.RAST.CDS.3202 or ERR1022330.contigs.RAST.CDS.3566 or ERR1022330.contigs.RAST.CDS.2673 or ERR1022330.contigs.RAST.CDS.2673

5. Hydrolysis of L-alanyl-L-histidine, EC 3.4.11.23
   L-alanyl-L-histidine + H2O <=> L-alanine + L-histidine  (cytoplasm)
   Genes: ERR1022330.contigs.RAST.CDS.3756 or ERR1022330.contigs.RAST.CDS.2969 or ERR1022330.contigs.RAST.CDS.4325 or ERR1022330.contigs.RAST.CDS.3202 or ERR1022330.contigs.RAST.CDS.3566 or ERR1022330.contigs.RAST.CDS.2673 or ERR1022330.contigs.RAST.CDS.2673

6. Hydrolysis of L-alanyl-L-leucine, EC 3.4.11.23
   L-alanyl-L-leucine + H2O <=> L-alanine + L-leucine  (cytoplasm)
   Genes: ERR1022330.contigs.RAST.CDS.3756 or ERR1022330.contigs.RAST.CDS.2969 or ERR1022330.contigs.RAST.CDS.4325 or ERR1022330.contigs.RAST.CDS.3566 or ERR1022330.contigs.RAST.CDS.3202 or ERR1022330.contigs.RAST.CDS.2673 or ERR1022330.contigs.RAST.CDS.2673

7. Hydrolysis of L-alanyl-L-threonine, EC 3.4.11.23
   L-alanyl-L-threonine + H2O <=> L-alanine + L-threonine  (cytoplasm)
   Genes: ERR1022330.contigs.RAST.CDS.3756 or ERR1022330.contigs.RAST.CDS.2969 or ERR1022330.contigs.RAST.CDS.4325 or ERR1022330.contigs.RAST.CDS.3566 or ERR1022330.contigs.RAST.CDS.3202 or ERR1022330.contigs.RAST.CDS.2673 or ERR1022330.contigs.RAST.CDS.2673

8. Hydrolysis of L-methionyl-L-alanine, EC 3.4.11.23
   H2O + L-methionyl-L-alanine <=> L-alanine + L-methionine  (cytoplasm)
   Genes: ERR1022330.contigs.RAST.CDS.2969 or ERR1022330.contigs.RAST.CDS.3756 or ERR1022330.contigs.RAST.CDS.4325 or ERR1022330.contigs.RAST.CDS.3566 or ERR1022330.contigs.RAST.CDS.3202 or ERR1022330.contigs.RAST.CDS.2673 or ERR1022330.contigs.RAST.CDS.2673

9. Hydrolysis of Glycyl-L-methionine, EC 3.4.11.23
   Glycyl-L-methionine + H2O <=> Glycine + L-methionine  (cytoplasm)
   Genes: ERR1022330.contigs.RAST.CDS.2969 or ERR1022330.contigs.RAST.CDS.3756 or ERR1022330.contigs.RAST.CDS.4325 or ERR1022330.contigs.RAST.CDS.3202 or ERR1022330.contigs.RAST.CDS.3566 or ERR1022330.contigs.RAST.CDS.2673 or ERR1022330.contigs.RAST.CDS.2673

10. Hydrolysis of Glycyl-L-asparagine, EC 3.4.11.23
   Glycyl-L-asparagine + H2O <=> L-asparagine + Glycine  (cytoplasm)
   Genes: ERR1022330.contigs.RAST.CDS.2969 or ERR1022330.contigs.RAST.CDS.3756 or ERR1022330.contigs.RAST.CDS.4325 or ERR1022330.contigs.RAST.CDS.3566 or ERR1022330.contigs.RAST.CDS.3202 or ERR1022330.contigs.RAST.CDS.2673 or ERR1022330.contigs.RAST.CDS.2673

11. Hydrolysis of Glycyl-L-aspartate, EC 3.4.11.23
   Glycyl-L-aspartate + H2O <=> L-aspartate + Glycine  (cytoplasm)
   Genes: ERR1022330.contigs.RAST.CDS.3756 or ERR1022330.contigs.RAST.CDS.2969 or ERR1022330.contigs.RAST.CDS.4325 or ERR1022330.contigs.RAST.CDS.3566 or ERR1022330.contigs.RAST.CDS.3202 or ERR1022330.contigs.RAST.CDS.2673 or ERR1022330.contigs.RAST.CDS.2673

12. Hydrolysis of Glycyl-L-glutamine, EC 3.4.11.23
   Glycyl-L-glutamine + H2O <=> L-glutamine + Glycine  (cytoplasm)
   Genes: ERR1022330.contigs.RAST.CDS.2969 or ERR1022330.contigs.RAST.CDS.3756 or ERR1022330.contigs.RAST.CDS.4325 or ERR1022330.contigs.RAST.CDS.3202 or ERR1022330.contigs.RAST.CDS.3566 or ERR1022330.contigs.RAST.CDS.2673 or ERR1022330.contigs.RAST.CDS.2673

13. Hydrolysis of Glycyl-L-glutamate, EC 3.4.11.23
   Glycyl-L-glutamate + H2O <=> L-glutamate + Glycine  (cytoplasm)
   Genes: ERR1022330.contigs.RAST.CDS.3756 or ERR1022330.contigs.RAST.CDS.2969 or ERR1022330.contigs.RAST.CDS.4325 or ERR1022330.contigs.RAST.CDS.3202 or ERR1022330.contigs.RAST.CDS.3566 or ERR1022330.contigs.RAST.CDS.2673 or ERR1022330.contigs.RAST.CDS.2673

14. Hydrolysis of Glycylleucine, EC 3.4.11.2
   Glycylleucine + H2O <=> Glycine + L-leucine  (cytoplasm)
   Genes: ERR1022330.contigs.RAST.CDS.3756 or ERR1022330.contigs.RAST.CDS.2969 or ERR1022330.contigs.RAST.CDS.4325 or ERR1022330.contigs.RAST.CDS.3202 or ERR1022330.contigs.RAST.CDS.3566 or ERR1022330.contigs.RAST.CDS.2673 or ERR1022330.contigs.RAST.CDS.2673

15. Hydrolysis of Glycylphenylalanine, EC 3.4.11.2
   Glycylphenylalanine + H2O <=> Glycine + L-phenylalanine  (cytoplasm)
   Genes: ERR1022330.contigs.RAST.CDS.3756 or ERR1022330.contigs.RAST.CDS.2969 or ERR1022330.contigs.RAST.CDS.4325 or ERR1022330.contigs.RAST.CDS.3202 or ERR1022330.contigs.RAST.CDS.3566 or ERR1022330.contigs.RAST.CDS.2673 or ERR1022330.contigs.RAST.CDS.2673

16. Hydrolysis of Prolylglycine, EC 3.4.13.18
   Glycylproline + H2O <=> Glycine + L-proline  (cytoplasm)
   Genes: ERR1022330.contigs.RAST.CDS.3756 or ERR1022330.contigs.RAST.CDS.2969 or ERR1022330.contigs.RAST.CDS.4325 or ERR1022330.contigs.RAST.CDS.3566 or ERR1022330.contigs.RAST.CDS.3202 or ERR1022330.contigs.RAST.CDS.2673 or ERR1022330.contigs.RAST.CDS.2673

17. Hydrolysis of Glycyl-L-tyrosine, EC 3.4.11.23
   Glycyl-L-tyrosine + H2O <=> Glycine + L-tyrosine  (cytoplasm)
   Genes: ERR1022330.contigs.RAST.CDS.3756 or ERR1022330.contigs.RAST.CDS.2969 or ERR1022330.contigs.RAST.CDS.4325 or ERR1022330.contigs.RAST.CDS.3202 or ERR1022330.contigs.RAST.CDS.3566 or ERR1022330.contigs.RAST.CDS.2673 or ERR1022330.contigs.RAST.CDS.2673

18. Gly-Cys aminopeptidase
   Gly-Cys + H2O => L-cysteine + Glycine  (cytoplasm)
   Genes: ERR1022330.contigs.RAST.CDS.3756 or ERR1022330.contigs.RAST.CDS.2969 or ERR1022330.contigs.RAST.CDS.4325 or ERR1022330.contigs.RAST.CDS.3566 or ERR1022330.contigs.RAST.CDS.3202 or ERR1022330.contigs.RAST.CDS.2673 or ERR1022330.contigs.RAST.CDS.2673

Genes: ERR1022330.contigs.RAST.CDS.3756, ERR1022330.contigs.RAST.CDS.2969, ERR1022330.contigs.RAST.CDS.4325, ERR1022330.contigs.RAST.CDS.3202, ERR1022330.contigs.RAST.CDS.3566, ERR1022330.contigs.RAST.CDS.2673

Subsystem: Peptide metabolism